A KEGG organism pathway
Organism: Mycoplasmopsis meleagridis (Prokaryotes > Bacteria > Mycoplasmatota > Mycoplasmopsis)
Projected from a reference pathway through KEGG orthologs, so not all of it need apply to this organism.
Only part of this genome's gene assignments is listed here.

[Genes]
- secA (NCTC10153_00177): preprotein translocase subunit SecA [K03070; EC 7.4.2.8]
- secG (NCTC10153_00553): preprotein translocase subunit SecG [K03075]
- secY (NCTC10153_00154): preprotein translocase subunit SecY [K03076]
- srp54 (NCTC10153_00497): signal recognition particle subunit SRP54 [K03106; EC 3.6.5.4]
- ftsY (NCTC10153_00457): fused signal recognition particle receptor [K03110]
- pstB (NCTC10153_00212): oligopeptide transport system ATP-binding protein [K10823]
- secDF (NCTC10153_00101): SecD/SecF fusion protein [K12257]
- oppB_1 (NCTC10153_00106): oligopeptide transport system permease protein [K15581]
- oppB_2 (NCTC10153_00209): oligopeptide transport system permease protein [K15581]
- dppD_oppD (NCTC10153_00211): oligopeptide transport system ATP-binding protein [K15583]

This pathway is Quorum sensing - Mycoplasmopsis meleagridis.
KEGG pathway mmel02024
Class: Cellular Processes > Cellular community - prokaryotes
